MapMan bin: Phytohormone action > gibberellin > perception and signal transduction
Species: Manihot esculenta
Database: MapMan bin assignment (MapMan store resource 540)
Identifier: 11.6.2
Parent bin: Phytohormone action > gibberellin
Child terms with annotated genes: Phytohormone action > gibberellin > perception and signal transduction > receptor protein (GID1) (4); Phytohormone action > gibberellin > perception and signal transduction > signal transducer (DELLA) (4); Phytohormone action > gibberellin > perception and signal transduction > substrate adaptor of regulatory SCF ubiquitin ligase (SLY) (3)

Phytohormone action > gibberellin > perception and signal transduction > receptor protein (GID1) (4):
- LOC110612013 (gibberellin receptor GID1B)
- LOC110620052 (gibberellin receptor GID1C)
- LOC110622786 (gibberellin receptor GID1C)
- LOC110615466 (gibberellin receptor GID1B)

Phytohormone action > gibberellin > perception and signal transduction > signal transducer (DELLA) (4):
- LOC110601687 (DELLA protein GAIP-B)
- LOC110609146 (DELLA protein GAI)
- LOC110625169 (DELLA protein GAIP)
- LOC110605206 (DELLA protein GAIP-B)

Phytohormone action > gibberellin > perception and signal transduction > substrate adaptor of regulatory SCF ubiquitin ligase (SLY) (3):
LOC110614516 LOC110628861 LOC110611816
